Organism: Oryza sativa Kitaake
Source: MapMan bin assignment (PLAZA 5.0)

Genes assigned to this bin (3):
- OsKitaake02g047900
- OsKitaake01g028100
- OsKitaake01g028000

MapMan bin: Vesicle trafficking > endocytic trafficking > ESCRT-mediated sorting > VPS4-VTA1 ESCRT-disassembly complex > ATPase component VPS4/SKD1
Identifier: 22.4.1.4.1
Parent bin: Vesicle trafficking > endocytic trafficking > ESCRT-mediated sorting > VPS4-VTA1 ESCRT-disassembly complex
